Organism: Musa acuminata
Source: PlantRegMap (part 2 of 6)
Method: promoter scan with the factor's binding motif, no further support

Genes with the motif in their promoter, continued:
GSMUA_Achr4G04490_001, GSMUA_Achr8G20970_001, GSMUA_Achr4G16610_001, GSMUA_Achr10G08480_001, GSMUA_Achr6G27510_001, GSMUA_Achr4G24020_001, GSMUA_Achr3G16500_001, GSMUA_Achr7G17410_001, GSMUA_Achr4G18910_001, GSMUA_AchrUn_randomG08950_001, GSMUA_Achr9G01060_001, GSMUA_Achr6G29250_001, GSMUA_Achr1G13080_001, GSMUA_Achr6G28270_001, GSMUA_Achr9G16590_001, GSMUA_Achr6G24270_001, GSMUA_Achr4G06050_001, GSMUA_Achr6G32790_001, GSMUA_Achr6G36350_001, GSMUA_Achr8G08100_001, GSMUA_Achr8G24560_001, GSMUA_AchrUn_randomG00670_001, GSMUA_Achr1G22810_001, GSMUA_Achr8G19630_001, GSMUA_Achr6G33510_001,
GSMUA_Achr9G11050_001, GSMUA_Achr10G24820_001, GSMUA_Achr2G05560_001, GSMUA_Achr1G00270_001, GSMUA_Achr8G22550_001, GSMUA_Achr5G12040_001, GSMUA_Achr4G19960_001, GSMUA_Achr10G22470_001, GSMUA_AchrUn_randomG00470_001, GSMUA_Achr5G12260_001, GSMUA_Achr11G15880_001, GSMUA_Achr10G20670_001, GSMUA_Achr8G27620_001, GSMUA_Achr11G21750_001, GSMUA_Achr10G28400_001, GSMUA_Achr5G14060_001, GSMUA_Achr5G08160_001, GSMUA_Achr11G11710_001, GSMUA_Achr6G23630_001, GSMUA_Achr11G21790_001, GSMUA_Achr11G05280_001, GSMUA_Achr2G05360_001, GSMUA_Achr5G06810_001, GSMUA_Achr1G06860_001, GSMUA_Achr1G17130_001,
GSMUA_Achr4G31520_001, GSMUA_Achr11G20090_001, GSMUA_Achr1G27720_001, GSMUA_Achr6G32830_001, GSMUA_Achr8G24790_001, GSMUA_Achr3G16030_001, GSMUA_Achr8G02890_001, GSMUA_Achr10G10680_001, GSMUA_Achr3G06990_001, GSMUA_Achr4G05220_001, GSMUA_Achr9G04730_001, GSMUA_Achr5G14930_001, GSMUA_Achr10G00680_001, GSMUA_Achr2G00210_001, GSMUA_Achr10G25160_001, GSMUA_Achr6G16170_001, GSMUA_AchrUn_randomG28440_001, GSMUA_Achr4G08280_001, GSMUA_Achr2G02810_001, GSMUA_AchrUn_randomG08680_001, GSMUA_Achr3G19200_001, GSMUA_Achr5G11120_001, GSMUA_Achr11G12170_001, GSMUA_Achr8G09780_001, GSMUA_Achr6G04030_001,
GSMUA_Achr1G19850_001, GSMUA_Achr6G16810_001, GSMUA_Achr10G17390_001, GSMUA_Achr6G28030_001, GSMUA_Achr10G19140_001, GSMUA_Achr11G12480_001, GSMUA_Achr8G28590_001, GSMUA_Achr8G08390_001, GSMUA_Achr3G16260_001, GSMUA_Achr10G02780_001, GSMUA_Achr5G25520_001, GSMUA_Achr5G27580_001, GSMUA_Achr5G28550_001, GSMUA_AchrUn_randomG02570_001, GSMUA_Achr6G34220_001, GSMUA_Achr11G22940_001, GSMUA_Achr10G07440_001, GSMUA_Achr4G31950_001, GSMUA_Achr6G06990_001, GSMUA_Achr6G32500_001, GSMUA_Achr6G11580_001, GSMUA_Achr11G03690_001, GSMUA_AchrUn_randomG10230_001, GSMUA_Achr7G00650_001, GSMUA_Achr5G24720_001,
GSMUA_Achr5G21030_001, GSMUA_AchrUn_randomG27640_001, GSMUA_Achr1G14440_001, GSMUA_Achr6G29790_001, GSMUA_Achr6G02270_001, GSMUA_Achr4G03220_001, GSMUA_Achr8G00370_001, GSMUA_Achr4G19600_001, GSMUA_Achr3G24150_001, GSMUA_AchrUn_randomG24800_001, GSMUA_AchrUn_randomG01050_001, GSMUA_Achr11G23480_001, GSMUA_Achr11G08980_001, GSMUA_Achr6G12860_001, GSMUA_Achr2G11530_001, GSMUA_Achr8G32990_001, GSMUA_Achr4G02910_001, GSMUA_Achr1G22450_001, GSMUA_Achr7G05900_001, GSMUA_Achr3G21940_001, GSMUA_Achr9G14000_001, GSMUA_AchrUn_randomG24970_001, GSMUA_Achr3G19270_001, GSMUA_Achr1G24240_001, GSMUA_Achr6G02840_001,
GSMUA_Achr11G07650_001, GSMUA_Achr10G02230_001, GSMUA_Achr11G16180_001, GSMUA_Achr9G17730_001, GSMUA_Achr1G03660_001, GSMUA_Achr9G06420_001, GSMUA_Achr4G29270_001, GSMUA_Achr1G09290_001, GSMUA_Achr4G21840_001, GSMUA_Achr4G20780_001, GSMUA_Achr1G14090_001, GSMUA_Achr3G14540_001, GSMUA_Achr6G19320_001, GSMUA_Achr10G22170_001, GSMUA_Achr11G05090_001, GSMUA_Achr11G24530_001, GSMUA_Achr2G03170_001, GSMUA_Achr11G06450_001, GSMUA_Achr4G16890_001, GSMUA_Achr11G20840_001, GSMUA_Achr5G25110_001, GSMUA_Achr6G36950_001, GSMUA_Achr2G13190_001, GSMUA_Achr3G21580_001, GSMUA_Achr4G27640_001,
GSMUA_Achr8G14100_001, GSMUA_Achr8G15820_001, GSMUA_AchrUn_randomG01190_001, GSMUA_Achr8G18440_001, GSMUA_Achr8G18250_001, GSMUA_Achr4G19170_001, GSMUA_Achr8G16990_001, GSMUA_Achr1G04800_001, GSMUA_Achr7G12640_001, GSMUA_Achr4G14640_001, GSMUA_Achr7G07440_001, GSMUA_AchrUn_randomG20960_001, GSMUA_Achr8G32640_001, GSMUA_Achr7G20070_001, GSMUA_Achr10G14540_001, GSMUA_Achr7G04460_001, GSMUA_Achr1G20960_001, GSMUA_Achr8G21570_001, GSMUA_Achr11G22450_001, GSMUA_Achr1G03250_001, GSMUA_Achr6G13090_001, GSMUA_Achr7G02510_001, GSMUA_Achr11G15000_001, GSMUA_Achr6G31010_001, GSMUA_Achr7G01770_001,
GSMUA_Achr6G03140_001, GSMUA_Achr3G22660_001, GSMUA_Achr8G00360_001, GSMUA_Achr6G24740_001, GSMUA_Achr11G16110_001, GSMUA_Achr5G21680_001, GSMUA_Achr10G23390_001, GSMUA_Achr3G05900_001, GSMUA_Achr8G04180_001, GSMUA_Achr9G06760_001, GSMUA_Achr11G14400_001, GSMUA_Achr2G10160_001, GSMUA_Achr3G01720_001, GSMUA_Achr3G07990_001, GSMUA_Achr6G16070_001, GSMUA_Achr7G04720_001, GSMUA_Achr1G05170_001, GSMUA_Achr8G11550_001, GSMUA_Achr6G01840_001, GSMUA_Achr8G07530_001, GSMUA_Achr4G27920_001, GSMUA_Achr9G17770_001, GSMUA_Achr7G00380_001, GSMUA_Achr8G27330_001, GSMUA_Achr9G12090_001,
GSMUA_Achr8G00130_001, GSMUA_Achr6G26450_001, GSMUA_Achr8G19820_001, GSMUA_Achr9G24510_001, GSMUA_Achr11G23460_001, GSMUA_AchrUn_randomG21070_001, GSMUA_Achr6G18300_001, GSMUA_AchrUn_randomG26290_001, GSMUA_Achr1G02700_001, GSMUA_Achr5G00180_001, GSMUA_Achr7G07150_001, GSMUA_Achr1G03110_001, GSMUA_Achr9G13810_001, GSMUA_Achr1G13380_001, GSMUA_Achr5G19040_001, GSMUA_Achr11G15870_001, GSMUA_Achr2G22080_001, GSMUA_Achr8G22720_001, GSMUA_Achr1G06870_001, GSMUA_Achr6G11290_001, GSMUA_Achr1G03280_001, GSMUA_Achr4G25110_001, GSMUA_Achr1G19870_001, GSMUA_Achr5G05520_001, GSMUA_Achr4G05720_001,
GSMUA_Achr10G09300_001, GSMUA_Achr10G01800_001, GSMUA_Achr8G33210_001, GSMUA_Achr9G17330_001, GSMUA_Achr6G06060_001, GSMUA_Achr10G15780_001, GSMUA_Achr9G21780_001, GSMUA_Achr3G29840_001, GSMUA_Achr6G36620_001, GSMUA_Achr5G03100_001, GSMUA_Achr4G02440_001, GSMUA_Achr9G20900_001, GSMUA_Achr5G01660_001, GSMUA_Achr1G26050_001, GSMUA_Achr8G01750_001, GSMUA_Achr1G20700_001, GSMUA_Achr6G29780_001, GSMUA_Achr5G25080_001, GSMUA_Achr3G17880_001, GSMUA_AchrUn_randomG20050_001, GSMUA_Achr11G10930_001, GSMUA_Achr3G13240_001, GSMUA_Achr4G07770_001, GSMUA_Achr3G17760_001, GSMUA_Achr1G00930_001,
GSMUA_Achr8G05360_001, GSMUA_Achr3G29220_001, GSMUA_Achr11G15610_001, GSMUA_Achr10G12590_001, GSMUA_Achr1G02520_001, GSMUA_Achr3G17730_001, GSMUA_Achr8G21010_001, GSMUA_Achr10G00010_001, GSMUA_Achr4G23690_001, GSMUA_Achr8G07870_001, GSMUA_Achr4G33010_001, GSMUA_Achr8G24260_001, GSMUA_AchrUn_randomG19480_001, GSMUA_Achr10G05650_001, GSMUA_Achr7G00180_001, GSMUA_Achr5G29730_001, GSMUA_Achr9G15300_001, GSMUA_AchrUn_randomG19580_001, GSMUA_Achr8G12470_001, GSMUA_Achr2G15180_001, GSMUA_Achr8G17410_001, GSMUA_Achr6G10130_001, GSMUA_AchrUn_randomG09980_001, GSMUA_Achr10G30010_001, GSMUA_Achr2G18210_001,
GSMUA_Achr2G06360_001, GSMUA_Achr9G30660_001, GSMUA_Achr9G06520_001, GSMUA_Achr11G06940_001, GSMUA_Achr9G03830_001, GSMUA_Achr7G08210_001, GSMUA_Achr8G13090_001, GSMUA_Achr5G15860_001, GSMUA_Achr6G05340_001, GSMUA_Achr10G05900_001, GSMUA_Achr7G04180_001, GSMUA_Achr4G25530_001, GSMUA_Achr9G09120_001, GSMUA_Achr6G10570_001, GSMUA_Achr6G18370_001, GSMUA_Achr4G05850_001, GSMUA_Achr2G11350_001, GSMUA_Achr4G29100_001, GSMUA_Achr10G13830_001, GSMUA_Achr10G24090_001, GSMUA_AchrUn_randomG13380_001, GSMUA_Achr9G23700_001, GSMUA_AchrUn_randomG11700_001, GSMUA_Achr4G20470_001, GSMUA_Achr10G01190_001,
GSMUA_Achr3G30720_001, GSMUA_Achr5G10610_001, GSMUA_Achr3G23980_001, GSMUA_Achr1G15560_001, GSMUA_Achr4G14430_001, GSMUA_Achr2G09550_001, GSMUA_Achr3G32030_001, GSMUA_Achr5G15650_001, GSMUA_Achr9G10642_001, GSMUA_AchrUn_randomG22640_001, GSMUA_Achr9G06570_001, GSMUA_Achr4G03560_001, GSMUA_Achr8G29730_001, GSMUA_Achr6G34580_001, GSMUA_Achr6G35820_001, GSMUA_Achr8G09590_001, GSMUA_Achr9G19380_001, GSMUA_Achr7G06970_001, GSMUA_Achr1G07250_001, GSMUA_Achr7G17900_001, GSMUA_Achr8G32580_001, GSMUA_Achr9G16650_001, GSMUA_Achr2G18220_001, GSMUA_Achr2G19940_001, GSMUA_Achr4G15580_001,
GSMUA_Achr11G07080_001, GSMUA_Achr2G14170_001, GSMUA_Achr7G10550_001, GSMUA_Achr1G15650_001, GSMUA_Achr11G25690_001, GSMUA_Achr3G16870_001, GSMUA_Achr8G31520_001, GSMUA_Achr8G30090_001, GSMUA_Achr2G00680_001, GSMUA_Achr4G32750_001, GSMUA_Achr6G09070_001, GSMUA_Achr10G20030_001, GSMUA_AchrUn_randomG02210_001, GSMUA_Achr4G05690_001, GSMUA_Achr9G06410_001, GSMUA_Achr11G02310_001, GSMUA_Achr9G03070_001, GSMUA_Achr11G17890_001, GSMUA_Achr11G17550_001, GSMUA_Achr11G07680_001, GSMUA_Achr11G25570_001, GSMUA_Achr8G28480_001, GSMUA_Achr3G02910_001, GSMUA_Achr10G31340_001, GSMUA_Achr4G28400_001,
GSMUA_Achr5G14630_001, GSMUA_Achr10G16240_001, GSMUA_Achr9G09260_001, GSMUA_Achr8G31080_001, GSMUA_Achr3G07340_001, GSMUA_Achr6G13290_001, GSMUA_Achr5G15960_001, GSMUA_Achr3G23963_001, GSMUA_Achr4G30380_001, GSMUA_Achr3G04640_001, GSMUA_Achr11G12680_001, GSMUA_Achr5G22040_001, GSMUA_Achr6G30680_001, GSMUA_Achr1G11820_001, GSMUA_Achr6G16660_001, GSMUA_Achr1G27970_001, GSMUA_Achr6G27430_001, GSMUA_Achr11G06050_001, GSMUA_Achr9G20740_001, GSMUA_Achr4G00220_001, GSMUA_Achr5G09230_001, GSMUA_Achr1G10550_001, GSMUA_Achr4G23380_001, GSMUA_Achr6G02870_001, GSMUA_Achr4G00200_001,
GSMUA_Achr11G23070_001, GSMUA_Achr9G30900_001, GSMUA_Achr4G15200_001, GSMUA_Achr10G24580_001, GSMUA_Achr6G16690_001, GSMUA_Achr1G04680_001, GSMUA_Achr10G24540_001, GSMUA_Achr6G14840_001, GSMUA_Achr4G31630_001, GSMUA_Achr4G18170_001, GSMUA_Achr7G02800_001, GSMUA_Achr4G23140_001, GSMUA_Achr9G01920_001, GSMUA_Achr6G30480_001, GSMUA_Achr3G15760_001, GSMUA_Achr10G08820_001, GSMUA_Achr10G24370_001, GSMUA_Achr11G08830_001, GSMUA_Achr4G14940_001, GSMUA_Achr3G14550_001, GSMUA_Achr1G11880_001, GSMUA_Achr4G07460_001, GSMUA_Achr10G11370_001, GSMUA_Achr11G02800_001, GSMUA_Achr5G29340_001,
GSMUA_Achr3G04930_001, GSMUA_Achr1G14290_001, GSMUA_Achr1G02750_001, GSMUA_Achr6G26700_001, GSMUA_AchrUn_randomG23020_001, GSMUA_Achr11G21390_001, GSMUA_Achr7G23290_001, GSMUA_Achr6G30670_001, GSMUA_Achr9G27280_001, GSMUA_Achr2G05600_001, GSMUA_Achr11G10680_001, GSMUA_Achr3G07250_001, GSMUA_Achr7G10890_001, GSMUA_Achr7G22710_001, GSMUA_Achr6G29410_001, GSMUA_AchrUn_randomG18660_001, GSMUA_Achr5G05050_001, GSMUA_Achr1G24840_001, GSMUA_Achr9G10950_001, GSMUA_Achr6G10140_001, GSMUA_Achr6G20074_001, GSMUA_Achr3G11020_001, GSMUA_Achr4G04900_001, GSMUA_AchrUn_randomG25340_001, GSMUA_Achr3G18690_001,
GSMUA_Achr11G03200_001, GSMUA_Achr4G14710_001, GSMUA_Achr6G29660_001, GSMUA_Achr2G10140_001, GSMUA_Achr8G23100_001, GSMUA_Achr1G26710_001, GSMUA_Achr10G05410_001, GSMUA_Achr2G06790_001, GSMUA_Achr6G26620_001, GSMUA_Achr4G25330_001, GSMUA_Achr9G25420_001, GSMUA_Achr7G27590_001, GSMUA_Achr9G14680_001, GSMUA_Achr9G04370_001, GSMUA_Achr11G07270_001, GSMUA_Achr3G07850_001, GSMUA_AchrUn_randomG20160_001, GSMUA_Achr7G24210_001, GSMUA_Achr3G00630_001, GSMUA_Achr4G08590_001, GSMUA_Achr6G13230_001, GSMUA_Achr9G05990_001, GSMUA_Achr3G24920_001, GSMUA_Achr8G11240_001, GSMUA_Achr9G07170_001,
GSMUA_Achr5G14310_001, GSMUA_Achr8G18220_001, GSMUA_Achr6G12260_001, GSMUA_Achr3G09690_001, GSMUA_Achr1G20610_001, GSMUA_Achr9G10460_001, GSMUA_Achr2G17150_001, GSMUA_Achr3G06960_001, GSMUA_Achr7G24050_001, GSMUA_AchrUn_randomG04620_001, GSMUA_Achr6G06482_001, GSMUA_Achr2G06850_001, GSMUA_Achr8G30850_001, GSMUA_AchrUn_randomG23150_001, GSMUA_Achr1G00190_001, GSMUA_Achr6G04270_001, GSMUA_Achr4G31260_001, GSMUA_Achr4G09150_001, GSMUA_Achr7G00570_001, GSMUA_Achr3G07840_001, GSMUA_Achr2G06760_001, GSMUA_Achr6G14130_001, GSMUA_Achr1G27420_001, GSMUA_Achr1G22230_001, GSMUA_Achr1G25500_001,
GSMUA_Achr2G18480_001, GSMUA_Achr8G05630_001, GSMUA_Achr9G15400_001, GSMUA_Achr10G31490_001, GSMUA_AchrUn_randomG06770_001, GSMUA_Achr10G27560_001, GSMUA_Achr9G20510_001, GSMUA_Achr10G25230_001, GSMUA_Achr10G22030_001, GSMUA_Achr11G10210_001, GSMUA_Achr9G27430_001, GSMUA_Achr2G12040_001, GSMUA_Achr6G01960_001, GSMUA_Achr11G01020_001, GSMUA_Achr1G14760_001, GSMUA_Achr8G23380_001, GSMUA_Achr3G00220_001, GSMUA_Achr1G19760_001, GSMUA_Achr2G20650_001, GSMUA_Achr4G01790_001, GSMUA_Achr10G15990_001, GSMUA_Achr10G17380_001, GSMUA_Achr1G07400_001, GSMUA_Achr2G09040_001, GSMUA_Achr11G07760_001,
GSMUA_Achr5G16010_001, GSMUA_Achr9G12670_001, GSMUA_Achr8G14230_001, GSMUA_Achr6G01670_001, GSMUA_Achr8G14110_001, GSMUA_Achr8G24940_001, GSMUA_Achr11G06950_001, GSMUA_Achr3G04440_001, GSMUA_Achr8G01980_001, GSMUA_Achr8G11300_001, GSMUA_Achr6G01790_001, GSMUA_Achr5G03880_001, GSMUA_Achr8G23180_001, GSMUA_Achr3G29410_001, GSMUA_Achr10G14020_001, GSMUA_Achr6G31420_001, GSMUA_Achr8G10060_001, GSMUA_AchrUn_randomG15680_001, GSMUA_Achr9G27302_001, GSMUA_Achr5G05220_001, GSMUA_Achr10G09240_001, GSMUA_Achr4G33490_001, GSMUA_Achr2G19810_001, GSMUA_Achr7G22870_001, GSMUA_Achr7G04470_001,
GSMUA_Achr10G23220_001, GSMUA_Achr10G00020_001, GSMUA_Achr4G20980_001, GSMUA_Achr8G11770_001, GSMUA_Achr4G11250_001, GSMUA_Achr9G10710_001, GSMUA_Achr10G22780_001, GSMUA_Achr3G13570_001, GSMUA_Achr8G13110_001, GSMUA_Achr9G00750_001, GSMUA_Achr6G11170_001, GSMUA_Achr4G20270_001, GSMUA_Achr9G01430_001, GSMUA_Achr8G24040_001, GSMUA_Achr6G20570_001, GSMUA_Achr11G04170_001, GSMUA_Achr1G14060_001, GSMUA_Achr9G03090_001, GSMUA_Achr9G19220_001, GSMUA_Achr2G16090_001, GSMUA_Achr9G24050_001, GSMUA_Achr3G29320_001, GSMUA_Achr7G26840_001, GSMUA_Achr7G08070_001, GSMUA_Achr3G14740_001,
GSMUA_Achr9G28850_001, GSMUA_Achr4G15270_001, GSMUA_Achr6G03230_001, GSMUA_AchrUn_randomG22800_001, GSMUA_Achr5G02520_001, GSMUA_Achr1G24930_001, GSMUA_Achr10G13340_001, GSMUA_Achr10G10260_001, GSMUA_Achr6G08340_001, GSMUA_Achr2G15470_001, GSMUA_Achr7G19020_001, GSMUA_Achr1G23140_001, GSMUA_Achr1G20580_001, GSMUA_Achr6G22220_001, GSMUA_Achr6G05310_001, GSMUA_Achr6G15100_001, GSMUA_Achr6G06480_001, GSMUA_Achr10G11270_001, GSMUA_AchrUn_randomG09180_001, GSMUA_AchrUn_randomG13500_001, GSMUA_Achr2G00200_001, GSMUA_Achr11G21620_001, GSMUA_Achr2G06480_001, GSMUA_Achr11G09300_001, GSMUA_Achr1G23260_001,
GSMUA_Achr11G22280_001, GSMUA_Achr11G13750_001, GSMUA_Achr6G25680_001, GSMUA_Achr10G05180_001, GSMUA_Achr2G16680_001, GSMUA_Achr9G19780_001, GSMUA_AchrUn_randomG19890_001, GSMUA_Achr11G01770_001, GSMUA_Achr8G03270_001, GSMUA_Achr11G24120_001, GSMUA_Achr11G05660_001, GSMUA_Achr8G12620_001, GSMUA_Achr7G04330_001, GSMUA_Achr4G04500_001, GSMUA_Achr8G09750_001, GSMUA_Achr1G21030_001, GSMUA_Achr6G25990_001, GSMUA_Achr4G31730_001, GSMUA_Achr4G28940_001, GSMUA_Achr2G09770_001, GSMUA_Achr11G07100_001, GSMUA_Achr8G25520_001, GSMUA_Achr8G32090_001, GSMUA_Achr4G03470_001, GSMUA_Achr10G18730_001,
GSMUA_Achr2G17710_001, GSMUA_Achr8G32680_001, GSMUA_Achr2G11310_001, GSMUA_Achr1G23930_001, GSMUA_Achr10G06200_001, GSMUA_Achr6G30350_001, GSMUA_Achr1G12970_001, GSMUA_Achr5G24220_001, GSMUA_Achr3G06210_001, GSMUA_Achr2G21150_001, GSMUA_Achr4G28490_001, GSMUA_Achr7G23510_001, GSMUA_Achr5G16040_001, GSMUA_Achr3G30980_001, GSMUA_Achr10G09870_001, GSMUA_AchrUn_randomG01920_001, GSMUA_Achr11G00580_001, GSMUA_Achr5G20090_001, GSMUA_AchrUn_randomG07930_001, GSMUA_Achr5G06470_001, GSMUA_Achr2G14660_001, GSMUA_Achr7G25500_001, GSMUA_Achr1G16240_001, GSMUA_Achr8G08180_001, GSMUA_Achr8G16530_001,
GSMUA_Achr11G05170_001, GSMUA_Achr6G10990_001, GSMUA_Achr9G14860_001, GSMUA_Achr3G01990_001, GSMUA_Achr5G15990_001, GSMUA_Achr10G25060_001, GSMUA_Achr9G11510_001, GSMUA_Achr9G25490_001, GSMUA_Achr6G02880_001, GSMUA_Achr5G26680_001, GSMUA_Achr5G13850_001, GSMUA_Achr10G06310_001, GSMUA_Achr2G08730_001, GSMUA_Achr7G05880_001, GSMUA_Achr11G06070_001, GSMUA_Achr3G06310_001, GSMUA_Achr9G26360_001, GSMUA_Achr11G22030_001, GSMUA_Achr10G03240_001, GSMUA_Achr7G15610_001, GSMUA_Achr8G11050_001, GSMUA_AchrUn_randomG07110_001, GSMUA_Achr11G07750_001, GSMUA_Achr3G17990_001, GSMUA_Achr8G16420_001,
GSMUA_Achr2G17160_001, GSMUA_Achr1G08610_001, GSMUA_Achr2G04430_001, GSMUA_Achr3G22900_001, GSMUA_Achr11G16590_001, GSMUA_Achr6G13450_001, GSMUA_Achr4G11580_001, GSMUA_Achr1G20110_001, GSMUA_Achr10G25860_001, GSMUA_Achr3G05920_001, GSMUA_Achr1G03830_001, GSMUA_Achr11G00620_001, GSMUA_Achr3G13960_001, GSMUA_Achr9G00870_001, GSMUA_Achr11G21590_001, GSMUA_Achr11G05410_001, GSMUA_AchrUn_randomG01720_001, GSMUA_Achr9G18230_001, GSMUA_Achr3G11770_001, GSMUA_Achr3G30940_001, GSMUA_Achr5G05580_001, GSMUA_Achr3G26120_001, GSMUA_Achr5G11530_001, GSMUA_Achr11G13250_001, GSMUA_Achr3G02440_001,
GSMUA_Achr9G29780_001, GSMUA_Achr9G00130_001, GSMUA_Achr10G28340_001, GSMUA_Achr2G18430_001, GSMUA_Achr8G07800_001, GSMUA_Achr11G08820_001, GSMUA_Achr4G19590_001, GSMUA_Achr9G30230_001, GSMUA_Achr7G09580_001, GSMUA_Achr1G17940_001, GSMUA_Achr4G17710_001, GSMUA_Achr10G09750_001, GSMUA_Achr3G30250_001, GSMUA_AchrUn_randomG02610_001, GSMUA_Achr2G18830_001, GSMUA_Achr6G18070_001, GSMUA_Achr5G19470_001, GSMUA_Achr7G27140_001, GSMUA_Achr6G19690_001, GSMUA_Achr7G00390_001, GSMUA_Achr4G33670_001, GSMUA_Achr6G13580_001, GSMUA_Achr7G03340_001, GSMUA_Achr3G17530_001, GSMUA_Achr7G20600_001,
GSMUA_Achr9G13960_001, GSMUA_Achr6G14400_001, GSMUA_Achr9G28330_001, GSMUA_Achr4G18970_001, GSMUA_Achr10G20840_001, GSMUA_Achr5G27950_001, GSMUA_Achr5G22390_001, GSMUA_Achr1G00340_001, GSMUA_Achr1G10690_001, GSMUA_Achr6G13930_001, GSMUA_Achr6G08900_001, GSMUA_Achr6G04280_001, GSMUA_Achr3G04990_001, GSMUA_Achr5G18690_001, GSMUA_Achr1G05220_001, GSMUA_Achr6G09910_001, GSMUA_Achr1G19150_001, GSMUA_Achr9G27030_001, GSMUA_Achr8G16430_001, GSMUA_Achr10G10140_001, GSMUA_Achr9G06980_001, GSMUA_Achr6G29460_001, GSMUA_Achr3G29260_001, GSMUA_Achr5G05230_001, GSMUA_Achr7G17080_001,
GSMUA_Achr6G19160_001, GSMUA_Achr3G30340_001, GSMUA_Achr9G14360_001, GSMUA_Achr8G28640_001, GSMUA_Achr10G21500_001, GSMUA_Achr8G15980_001, GSMUA_Achr6G04010_001, GSMUA_Achr1G11530_001, GSMUA_AchrUn_randomG01400_001, GSMUA_Achr1G21270_001, GSMUA_Achr4G27010_001, GSMUA_Achr8G19150_001, GSMUA_Achr9G05060_001, GSMUA_Achr6G34410_001, GSMUA_Achr1G17370_001, GSMUA_Achr5G11720_001, GSMUA_Achr10G06540_001, GSMUA_Achr8G24140_001, GSMUA_Achr4G01910_001, GSMUA_Achr6G14650_001, GSMUA_Achr3G07630_001, GSMUA_Achr1G01260_001, GSMUA_Achr8G29150_001, GSMUA_Achr10G02430_001, GSMUA_Achr4G32520_001,
GSMUA_Achr3G06040_001, GSMUA_Achr2G21910_001, GSMUA_Achr6G09800_001, GSMUA_Achr11G00500_001, GSMUA_Achr10G10880_001, GSMUA_Achr4G05020_001, GSMUA_Achr4G29290_001, GSMUA_Achr5G22180_001, GSMUA_Achr1G09050_001, GSMUA_Achr2G11410_001, GSMUA_Achr1G20772_001, GSMUA_Achr8G08170_001, GSMUA_AchrUn_randomG11210_001, GSMUA_AchrUn_randomG14060_001, GSMUA_Achr5G16270_001, GSMUA_Achr1G25190_001, GSMUA_Achr4G01720_001, GSMUA_Achr6G00470_001, GSMUA_Achr8G25480_001, GSMUA_Achr9G20860_001, GSMUA_Achr3G08420_001, GSMUA_Achr9G27990_001, GSMUA_Achr8G11900_001, GSMUA_Achr3G03990_001, GSMUA_Achr2G07220_001,
GSMUA_Achr7G03670_001, GSMUA_Achr7G04670_001, GSMUA_Achr3G23850_001, GSMUA_Achr1G24400_001, GSMUA_Achr6G10470_001, GSMUA_AchrUn_randomG25050_001, GSMUA_Achr7G25860_001, GSMUA_Achr5G15710_001, GSMUA_Achr7G15630_001, GSMUA_Achr6G29060_001, GSMUA_Achr4G09450_001, GSMUA_Achr3G00370_001, GSMUA_AchrUn_randomG01320_001, GSMUA_Achr8G18900_001, GSMUA_Achr10G09700_001, GSMUA_Achr9G19630_001, GSMUA_Achr2G12840_001, GSMUA_Achr5G10890_001, GSMUA_Achr1G13430_001, GSMUA_Achr6G06860_001, GSMUA_Achr3G22440_001, GSMUA_Achr8G33240_001, GSMUA_Achr10G29990_001, GSMUA_Achr9G06070_001, GSMUA_Achr3G01120_001,
GSMUA_Achr1G24190_001, GSMUA_Achr4G16380_001, GSMUA_Achr2G12110_001, GSMUA_Achr7G10700_001, GSMUA_Achr3G03220_001, GSMUA_Achr7G00430_001, GSMUA_Achr10G22860_001, GSMUA_Achr4G10830_001, GSMUA_Achr5G29540_001, GSMUA_Achr6G27300_001, GSMUA_Achr7G10100_001, GSMUA_Achr8G32690_001, GSMUA_Achr1G10650_001, GSMUA_Achr6G15880_001, GSMUA_Achr2G05080_001, GSMUA_Achr4G23920_001, GSMUA_AchrUn_randomG20090_001, GSMUA_Achr6G11760_001, GSMUA_Achr7G11830_001, GSMUA_Achr11G18600_001, GSMUA_Achr3G13220_001, GSMUA_AchrUn_randomG14480_001, GSMUA_Achr8G31270_001, GSMUA_Achr1G02160_001, GSMUA_AchrUn_randomG25540_001,
GSMUA_Achr11G19610_001, GSMUA_Achr10G08210_001, GSMUA_Achr2G22940_001, GSMUA_Achr9G27640_001, GSMUA_Achr3G19380_001, GSMUA_Achr1G02460_001, GSMUA_Achr4G10870_001, GSMUA_Achr3G16920_001, GSMUA_Achr11G24250_001, GSMUA_Achr2G20630_001, GSMUA_Achr2G07250_001, GSMUA_Achr8G03910_001, GSMUA_Achr4G21880_001, GSMUA_Achr9G24210_001, GSMUA_Achr8G32530_001, GSMUA_AchrUn_randomG00250_001, GSMUA_Achr5G11330_001, GSMUA_Achr9G25310_001, GSMUA_AchrUn_randomG14470_001, GSMUA_Achr5G04920_001, GSMUA_Achr4G18690_001, GSMUA_Achr11G22800_001, GSMUA_Achr11G11020_001, GSMUA_Achr10G21300_001, GSMUA_Achr6G21220_001,
GSMUA_Achr9G01370_001, GSMUA_Achr11G20510_001, GSMUA_Achr9G01670_001, GSMUA_Achr4G01040_001, GSMUA_Achr7G20680_001, GSMUA_Achr9G17400_001, GSMUA_Achr11G25590_001, GSMUA_Achr10G11890_001, GSMUA_Achr9G09370_001, GSMUA_Achr7G05890_001, GSMUA_Achr10G01530_001, GSMUA_Achr3G17420_001, GSMUA_Achr4G02790_001, GSMUA_Achr8G20510_001, GSMUA_AchrUn_randomG10500_001, GSMUA_Achr6G01450_001, GSMUA_Achr5G19740_001, GSMUA_Achr4G12590_001, GSMUA_Achr9G03640_001, GSMUA_Achr10G14940_001, GSMUA_Achr2G04270_001, GSMUA_Achr2G11230_001, GSMUA_AchrUn_randomG20290_001, GSMUA_Achr1G14540_001, GSMUA_Achr4G33513_001,
GSMUA_AchrUn_randomG27590_001, GSMUA_Achr9G05580_001, GSMUA_Achr4G04610_001, GSMUA_Achr8G12070_001, GSMUA_Achr9G04320_001, GSMUA_Achr11G17370_001, GSMUA_Achr10G27970_001, GSMUA_Achr1G09980_001, GSMUA_Achr10G30860_001, GSMUA_Achr9G22600_001, GSMUA_Achr9G10880_001, GSMUA_Achr10G00500_001, GSMUA_Achr1G04720_001, GSMUA_Achr6G05500_001, GSMUA_Achr11G13320_001, GSMUA_Achr11G08750_001, GSMUA_Achr2G20040_001, GSMUA_Achr2G13140_001, GSMUA_Achr9G05110_001, GSMUA_Achr8G23400_001, GSMUA_Achr1G26690_001, GSMUA_Achr7G05520_001, GSMUA_Achr11G26690_001, GSMUA_Achr9G18290_001, GSMUA_AchrUn_randomG09990_001,
GSMUA_Achr5G04530_001, GSMUA_Achr7G25010_001, GSMUA_Achr1G15740_001, GSMUA_Achr1G18730_001, GSMUA_Achr9G27370_001, GSMUA_Achr5G10120_001, GSMUA_Achr6G19240_001, GSMUA_Achr11G06300_001, GSMUA_Achr3G29360_001, GSMUA_Achr5G03210_001, GSMUA_Achr6G12790_001, GSMUA_Achr7G24470_001, GSMUA_AchrUn_randomG01640_001, GSMUA_Achr2G17340_001, GSMUA_Achr2G19410_001, GSMUA_Achr4G20800_001, GSMUA_Achr8G31320_001, GSMUA_Achr6G05650_001, GSMUA_Achr8G33220_001, GSMUA_Achr9G14380_001, GSMUA_Achr2G13810_001, GSMUA_Achr7G23300_001, GSMUA_Achr4G23640_001, GSMUA_Achr6G18900_001, GSMUA_Achr3G08020_001,
GSMUA_Achr9G25060_001, GSMUA_Achr4G02490_001, GSMUA_Achr5G27640_001, GSMUA_Achr5G02720_001, GSMUA_Achr6G21790_001, GSMUA_Achr11G19810_001, GSMUA_Achr4G20850_001, GSMUA_Achr4G09370_001, GSMUA_AchrUn_randomG19490_001, GSMUA_Achr5G09220_001, GSMUA_Achr3G25560_001, GSMUA_Achr8G02900_001, GSMUA_Achr8G29240_001, GSMUA_Achr3G11110_001, GSMUA_Achr9G21130_001, GSMUA_Achr10G14460_001, GSMUA_Achr10G29830_001, GSMUA_Achr4G21020_001, GSMUA_AchrUn_randomG27490_001, GSMUA_AchrUn_randomG19380_001, GSMUA_Achr3G03520_001, GSMUA_Achr9G02960_001, GSMUA_Achr8G29720_001, GSMUA_Achr8G01680_001, GSMUA_Achr6G25590_001,
GSMUA_Achr4G06260_001, GSMUA_Achr2G02080_001, GSMUA_Achr5G18850_001, GSMUA_Achr6G02670_001, GSMUA_Achr10G00280_001, GSMUA_Achr10G10450_001, GSMUA_Achr9G20640_001, GSMUA_Achr1G19610_001, GSMUA_Achr4G14470_001, GSMUA_Achr11G00080_001, GSMUA_Achr10G08380_001, GSMUA_Achr11G14330_001, GSMUA_Achr7G24890_001, GSMUA_Achr6G20410_001, GSMUA_Achr11G14750_001, GSMUA_Achr3G14300_001, GSMUA_Achr2G22300_001, GSMUA_Achr9G21330_001, GSMUA_Achr3G20230_001, GSMUA_Achr9G11370_001, GSMUA_AchrUn_randomG15610_001, GSMUA_Achr8G03720_001, GSMUA_Achr4G28530_001, GSMUA_Achr10G07770_001, GSMUA_Achr3G08380_001,
GSMUA_Achr7G17340_001, GSMUA_Achr5G05680_001, GSMUA_Achr11G15710_001, GSMUA_Achr7G24740_001, GSMUA_Achr7G20460_001, GSMUA_Achr1G26650_001, GSMUA_Achr5G06440_001, GSMUA_Achr3G26580_001, GSMUA_Achr6G01270_001, GSMUA_Achr4G28020_001, GSMUA_Achr9G25620_001, GSMUA_AchrUn_randomG08070_001, GSMUA_Achr9G04830_001, GSMUA_AchrUn_randomG14160_001, GSMUA_Achr4G18310_001, GSMUA_Achr1G12210_001, GSMUA_Achr7G11400_001, GSMUA_Achr3G31912_001, GSMUA_Achr11G15170_001, GSMUA_Achr1G12910_001, GSMUA_Achr3G16630_001, GSMUA_Achr6G20320_001, GSMUA_Achr9G09420_001, GSMUA_Achr8G23370_001, GSMUA_Achr8G10970_001,
GSMUA_Achr8G29740_001, GSMUA_Achr7G18030_001, GSMUA_Achr6G02800_001, GSMUA_Achr3G07410_001, GSMUA_Achr3G11500_001, GSMUA_Achr1G13870_001, GSMUA_Achr3G26460_001, GSMUA_Achr4G02500_001, GSMUA_Achr5G19160_001, GSMUA_Achr8G19360_001, GSMUA_Achr4G24300_001, GSMUA_Achr4G05860_001, GSMUA_Achr6G17820_001, GSMUA_Achr7G05210_001, GSMUA_Achr5G13690_001, GSMUA_Achr9G24060_001, GSMUA_Achr1G22050_001, GSMUA_Achr5G08480_001, GSMUA_AchrUn_randomG18860_001, GSMUA_Achr3G26170_001, GSMUA_AchrUn_randomG05400_001, GSMUA_Achr8G28550_001, GSMUA_Achr2G01770_001, GSMUA_Achr8G31800_001, GSMUA_Achr3G02370_001,
GSMUA_Achr5G24590_001, GSMUA_Achr7G06930_001, GSMUA_Achr6G24710_001, GSMUA_Achr3G31040_001, GSMUA_Achr2G03730_001, GSMUA_Achr5G03930_001, GSMUA_Achr7G03430_001, GSMUA_Achr11G00930_001, GSMUA_Achr7G23230_001, GSMUA_Achr3G26760_001, GSMUA_Achr11G07670_001, GSMUA_Achr6G32340_001, GSMUA_Achr3G17610_001, GSMUA_Achr9G03750_001, GSMUA_Achr3G29134_001, GSMUA_Achr8G30910_001, GSMUA_Achr11G18990_001, GSMUA_Achr3G21020_001, GSMUA_Achr8G15080_001, GSMUA_Achr8G27320_001, GSMUA_Achr3G10630_001, GSMUA_Achr11G05690_001, GSMUA_Achr10G30050_001, GSMUA_Achr7G00070_001, GSMUA_Achr5G06090_001,
GSMUA_Achr2G18050_001, GSMUA_Achr3G09670_001, GSMUA_Achr10G30400_001, GSMUA_Achr8G10440_001, GSMUA_Achr7G09590_001, GSMUA_Achr10G00600_001, GSMUA_Achr4G01550_001, GSMUA_Achr1G00380_001, GSMUA_Achr2G01410_001, GSMUA_Achr9G01500_001, GSMUA_Achr1G22130_001, GSMUA_Achr1G09240_001, GSMUA_Achr6G28740_001, GSMUA_Achr5G27750_001, GSMUA_Achr9G25090_001, GSMUA_Achr7G05770_001, GSMUA_Achr3G23280_001, GSMUA_Achr10G18850_001, GSMUA_Achr6G28050_001, GSMUA_Achr3G02900_001, GSMUA_Achr8G03870_001, GSMUA_AchrUn_randomG07860_001, GSMUA_Achr3G29050_001, GSMUA_Achr9G20420_001, GSMUA_Achr7G05410_001,
GSMUA_Achr6G30880_001, GSMUA_Achr7G01050_001, GSMUA_Achr1G09770_001, GSMUA_Achr1G22860_001, GSMUA_Achr9G19560_001, GSMUA_Achr3G31700_001, GSMUA_Achr9G23990_001, GSMUA_Achr10G05850_001, GSMUA_Achr3G21530_001, GSMUA_Achr7G18480_001, GSMUA_Achr8G00950_001, GSMUA_Achr4G07060_001, GSMUA_AchrUn_randomG14000_001, GSMUA_Achr1G24280_001, GSMUA_Achr9G13040_001, GSMUA_Achr8G10250_001, GSMUA_Achr11G12400_001, GSMUA_Achr4G27790_001, GSMUA_Achr4G09130_001, GSMUA_Achr6G25130_001, GSMUA_Achr2G22630_001, GSMUA_Achr5G19910_001, GSMUA_AchrUn_randomG09950_001, GSMUA_Achr6G04020_001, GSMUA_Achr9G19300_001,
GSMUA_Achr3G10730_001, GSMUA_Achr10G05340_001, GSMUA_Achr10G24220_001, GSMUA_Achr11G19550_001, GSMUA_Achr1G17830_001, GSMUA_Achr8G06400_001, GSMUA_Achr11G01260_001, GSMUA_Achr10G13600_001, GSMUA_Achr3G25150_001, GSMUA_Achr4G07470_001, GSMUA_Achr3G06000_001, GSMUA_Achr6G07610_001, GSMUA_Achr3G13070_001, GSMUA_AchrUn_randomG04710_001, GSMUA_Achr11G15850_001, GSMUA_Achr7G18560_001, GSMUA_Achr3G25650_001, GSMUA_Achr1G12160_001, GSMUA_Achr7G06080_001, GSMUA_Achr6G05560_001, GSMUA_Achr8G17090_001, GSMUA_Achr9G23810_001, GSMUA_Achr8G33700_001, GSMUA_Achr4G00730_001, GSMUA_Achr2G20850_001,
GSMUA_AchrUn_randomG28250_001, GSMUA_Achr8G31350_001, GSMUA_Achr3G25170_001, GSMUA_Achr6G01720_001, GSMUA_Achr6G00170_001, GSMUA_Achr5G10830_001, GSMUA_Achr8G24160_001, GSMUA_Achr8G01570_001, GSMUA_Achr11G26680_001, GSMUA_Achr3G03960_001, GSMUA_Achr6G02340_001, GSMUA_Achr6G22250_001, GSMUA_Achr4G27190_001, GSMUA_Achr7G09850_001, GSMUA_Achr8G30690_001, GSMUA_Achr9G13220_001, GSMUA_Achr11G22690_001, GSMUA_Achr3G05450_001, GSMUA_Achr8G28340_001, GSMUA_Achr1G11500_001, GSMUA_AchrUn_randomG17930_001, GSMUA_Achr9G18540_001, GSMUA_Achr10G11380_001, GSMUA_Achr3G19020_001, GSMUA_Achr1G00030_001,
GSMUA_Achr10G10200_001, GSMUA_Achr7G23890_001, GSMUA_Achr3G19440_001, GSMUA_Achr4G05630_001, GSMUA_Achr1G03720_001, GSMUA_Achr6G17340_001, GSMUA_Achr3G00550_001, GSMUA_Achr9G11700_001, GSMUA_Achr2G01450_001, GSMUA_Achr2G09220_001, GSMUA_AchrUn_randomG05360_001, GSMUA_Achr8G16180_001, GSMUA_AchrUn_randomG19210_001, GSMUA_Achr10G26740_001, GSMUA_Achr2G20750_001, GSMUA_Achr11G18610_001, GSMUA_Achr1G01030_001, GSMUA_Achr2G13670_001, GSMUA_Achr11G21630_001, GSMUA_Achr2G12860_001, GSMUA_Achr4G06010_001, GSMUA_Achr4G03170_001, GSMUA_Achr6G31810_001, GSMUA_Achr8G22770_001, GSMUA_AchrUn_randomG00800_001,
GSMUA_Achr2G05500_001, GSMUA_Achr3G27660_001, GSMUA_Achr1G25170_001, GSMUA_Achr10G04920_001, GSMUA_Achr6G14830_001, GSMUA_Achr10G27380_001, GSMUA_AchrUn_randomG12260_001, GSMUA_Achr5G26230_001, GSMUA_Achr11G24510_001, GSMUA_Achr3G13090_001, GSMUA_Achr8G19420_001, GSMUA_Achr1G11200_001, GSMUA_Achr1G11570_001, GSMUA_Achr1G01750_001, GSMUA_Achr5G15880_001, GSMUA_Achr7G19750_001, GSMUA_Achr4G32990_001, GSMUA_Achr4G07090_001, GSMUA_Achr4G28930_001, GSMUA_Achr2G06160_001, GSMUA_Achr9G06180_001, GSMUA_Achr10G13580_001, GSMUA_Achr8G26540_001, GSMUA_Achr1G09690_001, GSMUA_Achr5G11900_001,
GSMUA_Achr10G28410_001, GSMUA_Achr1G16040_001, GSMUA_Achr9G04060_001, GSMUA_Achr11G24070_001, GSMUA_Achr10G13060_001, GSMUA_Achr9G10770_001, GSMUA_Achr1G21750_001, GSMUA_AchrUn_randomG11860_001, GSMUA_AchrUn_randomG09190_001, GSMUA_Achr9G21160_001, GSMUA_Achr2G08620_001, GSMUA_Achr1G07110_001, GSMUA_Achr2G06750_001, GSMUA_Achr11G17500_001, GSMUA_Achr4G12960_001, GSMUA_Achr1G07160_001, GSMUA_Achr1G16170_001, GSMUA_Achr8G24270_001, GSMUA_Achr2G19640_001, GSMUA_Achr6G08380_001, GSMUA_Achr4G20960_001, GSMUA_Achr7G26780_001, GSMUA_Achr11G02030_001, GSMUA_Achr9G25450_001, GSMUA_Achr11G02300_001,
GSMUA_Achr6G31970_001, GSMUA_Achr10G05920_001, GSMUA_Achr5G14050_001, GSMUA_Achr9G19870_001, GSMUA_Achr10G24420_001, GSMUA_Achr8G24060_001, GSMUA_Achr7G02490_001, GSMUA_AchrUn_randomG03030_001, GSMUA_Achr6G01020_001, GSMUA_Achr2G03150_001, GSMUA_Achr4G21450_001, GSMUA_Achr3G18620_001, GSMUA_Achr9G01790_001, GSMUA_AchrUn_randomG13420_001, GSMUA_AchrUn_randomG10850_001, GSMUA_Achr6G06260_001, GSMUA_Achr6G03520_001, GSMUA_Achr8G20330_001, GSMUA_Achr6G24020_001, GSMUA_Achr8G26170_001, GSMUA_Achr5G27480_001, GSMUA_AchrUn_randomG26360_001, GSMUA_Achr8G32440_001, GSMUA_Achr7G23700_001, GSMUA_Achr6G18920_001

Regulon: GSMUA_Achr3G02360_001 targets
